Metabolic network bigg_iYO844 of Bacillus subtilis (strain 168): one group of reactions.

- Biotin synthase (BTS_1): (4R,5S)-dethiobiotin + 2 sulfur => hydrogen sulfide + biotin + H(+) [cytoplasm]. Genes: bioB
- 3-oxoacid CoA-transferase (Succinyl-CoA: acetoacetate) (OCOAT1): acetoacetyl-CoA + succinate <=> succinyl-CoA + acetoacetate [cytoplasm]. Genes: scoA and scoB

Group: Transferases: transferring sulfur-containing groups (EC 2.8)
